Carbapenem biosynthesis - Gulosibacter molinativorax
KEGG pathway gmn00332
Organism: Gulosibacter molinativorax (Prokaryotes > Bacteria > Actinomycetota > Gulosibacter)
Genes are placed on KEGG's reference pathway by orthology. The organism may not use every step.
Class: Metabolism > Biosynthesis of other secondary metabolites

[Reactions]
L-Glutamate => L-Glutamyl 5-phosphate. ATP + L-Glutamate <=> ADP + L-Glutamyl 5-phosphate (R00239, EC 2.7.2.11). Catalysed by glutamate 5-kinase: proB (GMOLON4_1041).
L-Glutamyl 5-phosphate => L-Glutamate 5-semialdehyde. L-Glutamate 5-semialdehyde + Orthophosphate + NADP+ <=> L-Glutamyl 5-phosphate + NADPH + H+ (R03313, EC 1.2.1.41). Catalysed by glutamate-5-semialdehyde dehydrogenase: proA (GMOLON4_1040).
